Myo-inositol degradation into acetyl-CoA in Clostridium homopropionicum DSM 5847

Class: Polyol metabolism. Proteins placed by automatic annotation (unreviewed entries).

Sub-pathway: acetyl-CoA from myo-inositol
Step 2 of 7: myo-inosose-2 dehydratase (EC 4.2.1.44). Genes: iolE (CLHOM_22530, A0A0L6Z849)
  scyllo-inosose = 3D-3,5/4-trihydroxycyclohexane-1,2-dione + H2O [RHEA:14065]
Step 3 of 7: 3D-(3,5/4)-trihydroxycyclohexane-1,2-dione acylhydrolase (decyclizing) (EC 3.7.1.22). Genes: iolD (CLHOM_22550, A0A0L6Z867)
  3D-3,5/4-trihydroxycyclohexane-1,2-dione + H2O = 5-deoxy-D-glucuronate + H(+) [RHEA:25836]
Step 5 of 7: 5-dehydro-2-deoxygluconokinase (EC 2.7.1.92). Genes: iolC (CLHOM_22570, A0A0L6Z854)
  5-dehydro-2-deoxy-D-gluconate + ATP = 6-phospho-5-dehydro-2-deoxy-D-gluconate + ADP + H(+) [RHEA:13497]
